Azospirillum oryzae KACC 14407
==============================

Carbohydrate-active enzymes of this genome, by CAZy family (locus or protein name [GenBank protein]).
Taxonomy ID: 286727
Lineage: cellular organisms; Bacteria; Pseudomonadati; Pseudomonadota; Alphaproteobacteria; Rhodospirillales; Azospirillaceae; Azospirillum
Glycoside Hydrolases (GH) in 51 proteins; GlycosylTransferases (GT) in 92 proteins; Polysaccharide Lyases (PL) in 1 proteins; Carbohydrate Esterases (CE) in 4 proteins; Carbohydrate-Binding Modules (CBM) in 8 proteins

GH1 (4): HUE56_05405 [QKS49962.1]; HUE56_23880 [QKS53539.1]; HUE56_23985 [QKS53559.1]; HUE56_01450 [QKS49217.1]
GH2 (1): HUE56_23920 [QKS53546.1]
GH3 (1): HUE56_27925 (NagZ) [QKS54293.1]
GH4 (1): HUE56_23875 [QKS53538.1]
GH5 (2): HUE56_24630 [QKS53715.1]; HUE56_06030 [QKS50076.1]
GH8 (1): HUE56_01665 [QKS49255.1]
GH10 (1): HUE56_24620 [QKS53713.1]
GH13 (4): HUE56_26560 (TreS) [QKS54048.1]; HUE56_24325 (TreY) [QKS53658.1]; HUE56_24460 [QKS54482.1]; HUE56_14510 [QKS51669.1]
GH13+GH13 (1): HUE56_03040 [QKS49483.1]
GH16 (1): HUE56_28845 [QKS54447.1]
GH17 (1): HUE56_04115 [QKS49732.1]
GH17+GT2 (2): HUE56_16605 [QKS52046.1]; HUE56_16165 [QKS51966.1]
GH23 (8): HUE56_04960 [QKS49880.1]; HUE56_17575 [QKS52219.1]; HUE56_15975 [QKS53185.1]; HUE56_21235 [QKS52877.1]; HUE56_16635 [QKS53195.1]; HUE56_01430 [QKS49213.1]; HUE56_16380 [QKS52005.1]; HUE56_24240 [QKS53604.1]
GH24 (1): HUE56_22090 [QKS53032.1]
GH77 (1): HUE56_26535 (MalQ) [QKS54043.1]
GH88 (1): HUE56_26215 [QKS53989.1]
GH102 (2): HUE56_14655 [QKS51697.1]; HUE56_10445 [QKS50943.1]
GH103 (1): HUE56_15730 [QKS51892.1]
GH133 (1): HUE56_18935 [QKS52455.1]
GH141 (5): HUE56_03385 [QKS49540.1]; HUE56_01085 [QKS49131.1]; HUE56_04590 [QKS49816.1]; HUE56_21800 [QKS52978.1]; HUE56_05980 [QKS50067.1]
GH166 (1): HUE56_28615 [QKS54409.1]
GHnc (4): HUE56_29740 [QKS54686.1]; HUE56_17480 [QKS52204.1]; HUE56_01000 [QKS49116.1]; HUE56_23705 [QKS53507.1]
GT1 (3): HUE56_06050 [QKS50080.1]; HUE56_06070 [QKS50084.1]; HUE56_29040 [QKS54562.1]
GT2 (21): HUE56_02095 [QKS49325.1]; HUE56_22805 [QKS53358.1]; HUE56_00305 [QKS48991.1]; HUE56_17910 [QKS52271.1]; HUE56_01655 (BcsA) [QKS49253.1]; HUE56_01075 [QKS49130.1]; HUE56_27800 [QKS54270.1]; HUE56_00535 [QKS49034.1]; HUE56_24655 [QKS53720.1]; HUE56_13600 [QKS51507.1]; HUE56_24785 [QKS53743.1]; HUE56_01020 [QKS49120.1]; HUE56_17920 [QKS53222.1]; HUE56_13130 [QKS51423.1]; HUE56_02960 [QKS49469.1]; HUE56_00365 [QKS49002.1]; HUE56_29230 [QKS54591.1]; HUE56_19820 [QKS53256.1]; HUE56_13595 [QKS51506.1]; HUE56_21810 [QKS52980.1]; HUE56_02785 [QKS49437.1]
GT2+GT2 (1): HUE56_00035 [QKS48943.1]
GT4 (28): HUE56_00540 [QKS49035.1]; HUE56_04350 [QKS49773.1]; HUE56_02985 [QKS49473.1]; HUE56_24660 [QKS53721.1]; HUE56_00785 [QKS49080.1]; HUE56_02955 [QKS49468.1]; HUE56_00595 [QKS49163.1]; HUE56_06060 [QKS50082.1]; HUE56_01170 [QKS49144.1]; HUE56_04345 [QKS49772.1]; HUE56_00675 [QKS49058.1]; HUE56_00780 [QKS49079.1]; HUE56_24775 [QKS53741.1]; HUE56_28650 (PelF) [QKS54416.1]; HUE56_00285 [QKS48987.1]; HUE56_00620 [QKS49049.1]; HUE56_24765 [QKS53739.1]; HUE56_02975 [QKS49471.1]; HUE56_02970 [QKS49683.1]; HUE56_00775 [QKS49078.1]; HUE56_09280 [QKS50736.1]; HUE56_17930 [QKS52274.1]; HUE56_20575 [QKS52755.1]; HUE56_00435 [QKS49015.1]; HUE56_06065 [QKS50083.1]; HUE56_24665 (fragment) [QKS54484.1]; HUE56_02940 [QKS49465.1]; HUE56_04340 [QKS49771.1]
GT4+GT4 (1): HUE56_00505 [QKS49028.1]
GT5 (1): HUE56_22295 (GlgA) [QKS53072.1]
GT7 (1): HUE56_20195 (fragment) [QKS53258.1]
GT9 (2): HUE56_05780 [QKS50028.1]; HUE56_01605 [QKS49245.1]
GT10 (1): HUE56_20210 [QKS52686.1]
GT11 (1): HUE56_00585 [QKS49043.1]
GT19 (1): HUE56_18205 (LpxB) [QKS52321.1]
GT20 (1): HUE56_11665 (OtsA) [QKS51160.1]
GT26 (1): HUE56_24610 [QKS53712.1]
GT28 (1): HUE56_14240 (MurG) [QKS51621.1]
GT30 (1): HUE56_20565 [QKS52753.1]
GT32+GT2+GT62 (1): HUE56_01025 [QKS49121.1]
GT35 (1): HUE56_17445 [QKS52197.1]
GT41 (8): HUE56_20200 [QKS52684.1]; HUE56_00440 [QKS49016.1]; HUE56_14780 [QKS51719.1]; HUE56_00570 [QKS49041.1]; HUE56_01595 [QKS49243.1]; HUE56_26795 [QKS54091.1]; HUE56_00545 [QKS49036.1]; HUE56_17345 [QKS53207.1]
GT51 (4): HUE56_21090 [QKS52849.1]; HUE56_03845 (MtgA) [QKS49623.1]; HUE56_09315 [QKS50743.1]; HUE56_18700 (PbpC) [QKS53233.1]
GT87+GT87 (1): HUE56_03815 [QKS49617.1]
GT119 (2): HUE56_28850 (RodA) [QKS54448.1]; HUE56_14245 [QKS51622.1]
GTnc (6): HUE56_00425 [QKS49013.1]; HUE56_00405 [QKS49009.1]; HUE56_00530 [QKS49033.1]; HUE56_00590 [QKS49044.1]; HUE56_29015 (PseG) [QKS54477.1]; HUE56_11380 [QKS51108.1]
PLnc (1): HUE56_11430 [QKS51116.1]
CE4 (2): HUE56_27270 (PuuE) [QKS54174.1]; HUE56_18920 [QKS52452.1]
CE11 (1): HUE56_14200 [QKS51614.1]
CE21 (1): HUE56_28620 [QKS54410.1]
CBM48+GH13 (4): HUE56_26555 (GlgB) [QKS54047.1]; HUE56_18940 (TreZ) [QKS53239.1]; HUE56_26545 (GlgX) [QKS54045.1]; HUE56_01405 (GlgX) [QKS49208.1]
CBM48+GH13+GH77 (1): HUE56_24320 (TreZ) [QKS53657.1]
CBM50 (2): HUE56_24065 [QKS53574.1]; HUE56_01065 [QKS49128.1]
CBM50+CBM50 (1): HUE56_17295 [QKS52171.1]